Gut microbiome atlas model msp_1737: Arginine and proline metabolism
Organism: Bacteroides stercorirosoris (metagenomic species pangenome msp_1737)
31 reactions.
The model file names no subsystems; reactions are grouped by the subsystem or pathway that their identifiers have in BiGG, VMH, KEGG or MetaCyc, so a group may be only a fragment of its pathway.

- H2O + NAD + L-Glutamate5-semialdehyde => NADH + L-Glutamate + 2 H+ in the cytosol. L-Glutamate 5-semialdehyde:NAD+ oxidoreductase (EC 1.5.1.12), no gene assigned.
- ATP + L-Glutamate + H+ <=> ADP + L-Glutamyl 5-phosphate in the cytosol. ATP:L-glutamate 5-phosphotransferase (EC 2.7.2.11), no gene assigned.
- NADP + Phosphate + L-Glutamate5-semialdehyde <=> NADPH + L-Glutamyl 5-phosphate in the cytosol. L-Glutamate-5-semialdehyde:NADP+ 5-oxidoreductase (phosphorylationg) (EC 1.2.1.41), no gene assigned.
- Acetyl-CoA + L-Glutamate => CoA + H+ + N-Acetyl-L-glutamate in the cytosol. Acetyl-CoA:L-glutamate N-acetyltransferase (EC 2.3.1.1), no gene assigned.
- ATP + H+ + N-Acetyl-L-glutamate <=> ADP + n-acetylglutamyl-phosphate in the cytosol. ATP:N-acetyl-L-glutamate 5-phosphotransferase (EC 2.7.2.8), no gene assigned.
- NADP + Phosphate + 2-Acetamido-5-oxopentanoate <=> NADPH + n-acetylglutamyl-phosphate in the cytosol. N-Acetyl-L-glutamate-5-semialdehyde:NADP+ 5-oxidoreductase (EC 1.2.1.38), no gene assigned.
- 2-Oxoglutarate + N-Acetylornithine <=> L-Glutamate + 2-Acetamido-5-oxopentanoate in the cytosol. N2-Acetyl-L-ornithine:2-oxoglutarate aminotransferase (EC 2.6.1.11), no gene assigned.
- L-Arginine + H+ => CO2 + Agmatine in the cytosol. L-Arginine carboxy-lyase (EC 4.1.1.19), no gene assigned.
- H2O + Agmatine => Urea + Putrescine in the cytosol. Agmatine amidinohydrolase (EC 3.5.3.11), no gene assigned.
- Acetyl-CoA + Putrescine => CoA + H+ + N-Acetylputrescine in the cytosol. Acetyl-CoA:alkane-alpha,omega-diamine N-acetyltransferase (EC 2.3.1.57), no gene assigned.
- H2O + Agmatine => NH3 + N-Carbamoylputrescine in the cytosol. Agmatine iminohydrolase (EC 3.5.3.12), no gene assigned.
- H2O + 2 H+ + N-Carbamoylputrescine => CO2 + NH3 + Putrescine in the cytosol. N-Carbamoylputrescine amidohydrolase (EC 3.5.1.53), no gene assigned.
- H2O + N-Acetylornithine => Acetate + Ornithine in the cytosol. N2-Acetyl-L-ornithine amidohydrolase (EC 3.5.1.14, 3.5.1.16), no gene assigned.
- Ornithine + H+ => CO2 + Putrescine in the cytosol. L-Ornithine carboxy-lyase (EC 4.1.1.17), no gene assigned.
- Ornithine + Carbamoylphosphate => Phosphate + 2 H+ + Citrulline in the cytosol. Carbamoyl-phosphate:L-ornithine carbamoyltransferase (EC 2.1.3.3), no gene assigned.
- NAD + L-Proline <=> NADH + H+ + 1-Pyrroline-5-carboxylate in the cytosol. L-Proline:NAD+ 5-oxidoreductase (EC 1.5.1.2), no gene assigned.
- NADP + L-Proline <=> NADPH + H+ + 1-Pyrroline-5-carboxylate in the cytosol. L-Proline:NADP+ 5-oxidoreductase (EC 1.5.1.2), no gene assigned.
- H2O + Creatinine => Creatine in the cytosol. Creatinine amidohydrolase (EC 3.5.2.10), no gene assigned.
- H2O + NADP + 4-Aminobutanal => NADPH + 2 H+ + GABA in the cytosol. 4-Aminobutyraldehyde:NAD+ oxidoreductase (EC 1.2.1.3), no gene assigned.
- H2O + Homocarnosine <=> L-Histidine + GABA in the cytosol. alpha-Aminobutyryl histidine hydrolase (EC 3.4.13.3), no gene assigned.
- H2O + NAD + 4-Aminobutanal => NADH + 2 H+ + GABA in the cytosol. 4-aminobutanal:NAD+ 1-oxidoreductase (EC 1.2.1.19, 1.2.1.3), no gene assigned.
- H2O + 4-Guanidinobutanamide => NH3 + 4-Guanidinobutanoate in the cytosol. 4-Guanidinobutanamide amidohydrolase (EC 3.5.1.4), no gene assigned.
- NAD + trans-4-Hydroxy-L-proline <=> NADH + H+ + 3-Hydroxy-L-1-pyrroline-5-carboxylate in the cytosol. trans-4-Hydroxy-L-proline:NAD+ 5-oxidoreductase (EC 1.5.1.2, 1.5.1.12), no gene assigned.
- NADP + trans-4-Hydroxy-L-proline <=> NADPH + H+ + 3-Hydroxy-L-1-pyrroline-5-carboxylate in the cytosol. trans-4-Hydroxy-L-proline:NADP+ 5-oxidoreductase (EC 1.5.1.2, 1.5.1.12), no gene assigned.
- H2O + NAD + N4-Acetylaminobutanal => NADH + 2 H+ + 4-Acetamidobutanoate in the cytosol. N4-Acetylaminobutanal:NAD+ oxidoreductase (EC 1.2.1.3), no gene assigned.
- H2O + NAD + L-4-Hydroxyglutamatesemialdehyde => NADH + 2 H+ + 4-Hydroxy-L-glutamate in the cytosol. L-erythro-4-Hydroxyglutamate:NAD+ oxidoreductase (EC 1.5.1.12, 1.5.99.8), no gene assigned.
- NADH + H+ + 4-Hydroxy-L-glutamate => 2 H2O + NAD + 3-Hydroxy-L-1-pyrroline-5-carboxylate in the cytosol. L-1-Pyrroline-3-hydroxy-5-carboxylate:NAD+ oxidoreductase (EC 1.5.1.12), no gene assigned.
- NADPH + H+ + 4-Hydroxy-L-glutamate => 2 H2O + NADP + 3-Hydroxy-L-1-pyrroline-5-carboxylate in the cytosol. L-1-Pyrroline-3-hydroxy-5-carboxylate:NADP+ oxidoreductase (EC 1.5.1.12), no gene assigned.
- D-Aspartate + 4-Hydroxy-2-oxoglutarate <=> Oxaloacetate + 4-Hydroxy-L-glutamate in the cytosol. D-Aspartate:2-oxoglutarate aminotransferase (EC 2.6.1.21), no gene assigned.
- Pyruvate + L-Arginine <=> L-Alanine + 2-Oxo-5-guanidinopentanoate in the cytosol. L-arginine:pyruvate aminotransferase (EC 2.6.1.84), no gene assigned.
- Carbamoylphosphate + N2-Succinyl-L-ornithine <=> Phosphate + N-Succinyl-L-citrulline in the cytosol. carbamoyl-phosphate:N2-succinyl-L-ornithine carbamoyltransferase (EC 2.1.3.11), no gene assigned.